EMBL GEMs Anaeroarcus burkinensis DSM 6283: Transport
Organism: Anaeroarcus burkinensis DSM 6283
74 reactions and 84 genes.
The model file names no subsystems; reactions are grouped by the subsystem or pathway that their identifiers have in BiGG, VMH, KEGG or MetaCyc, so a group may be only a fragment of its pathway.

1. 2 Phosphoglycolate transport inout via proton symport (2PGLYCt6)
   H+ [extracellular space] + 2-Phosphoglycolate [extracellular space] ⇌ 2-Phosphoglycolate [cytosol] + H+ [cytosol]

2. 4 aminobenzoate extracellular to cytosol (ABZtex)
   4-Aminobenzoate [extracellular space] ⇌ 4-Aminobenzoate [cytosol]

3. L-alanine transport via ABC system (ALAabc)
   ATP [cytosol] + H2O [cytosol] + L-Alanine [extracellular space] → ADP [cytosol] + L-Alanine [cytosol] + H+ [cytosol] + Phosphate [cytosol]
   Genes: WP_018702032.1 and WP_018702033.1 and WP_018702035.1 and WP_018702037.1 and WP_026319316.1

4. L asparagine reversible transport via proton symport (ASNt2r)
   L-Asparagine [extracellular space] + H+ [extracellular space] ⇌ L-Asparagine [cytosol] + H+ [cytosol]

5. L aspartate reversible transport via proton symport (ASPt2r)
   L-Aspartate [extracellular space] + H+ [extracellular space] ⇌ L-Aspartate [cytosol] + H+ [cytosol]
   Genes: WP_018702569.1

6. Butanesulfonate transport via ABC system (BUTSabc)
   ATP [cytosol] + H2O [cytosol] + Butanesulfonate [extracellular space] → ADP [cytosol] + H+ [cytosol] + Phosphate [cytosol] + Butanesulfonate [cytosol]
   Genes: WP_027937546.1 and WP_037351347.1 and WP_051296566.1

7. Calcium efflux  via ABC system (CA2abc1), EC 3.6.3, 3.6.3.8
   ATP [cytosol] + Calcium [cytosol] + H2O [cytosol] → ADP [cytosol] + H+ [cytosol] + Phosphate [cytosol] + Calcium [extracellular space]
   Genes: WP_027938700.1

8. Cadmium transport out via ABC system (CD2abc1), EC 3.6.3.46
   ATP [cytosol] + Cadmium [cytosol] + H2O [cytosol] → ADP [cytosol] + H+ [cytosol] + Phosphate [cytosol] + Cadmium [extracellular space]
   Genes: WP_027937848.1

9. Citrate transport in via Ni complex (CITt12)
   Citrate [extracellular space] + H+ [extracellular space] + Nickel [extracellular space] → Citrate [cytosol] + H+ [cytosol] + Nickel [cytosol]

10. Citrate transport in via Zn complex (CITt15)
   Citrate [extracellular space] + H+ [extracellular space] + Zinc [extracellular space] → Citrate [cytosol] + H+ [cytosol] + Zinc [cytosol]

11. Cobalt transport via ABC system (COabc)
   ATP [cytosol] + H2O [cytosol] + Co2+ [extracellular space] → ADP [cytosol] + Co2+ [cytosol] + H+ [cytosol] + Phosphate [cytosol]
   Genes: WP_027936980.1 and WP_027936981.1 and WP_027936982.1

12. Cytosine transport in via proton symport (CSNt2)
   Cytosine [extracellular space] + H+ [extracellular space] → Cytosine [cytosol] + H+ [cytosol]
   Genes: WP_018703038.1

13. Copper export via ATPase (Cut1), EC 3.6.3.4
   ATP [cytosol] + Cu2+ [cytosol] + H2O [cytosol] → ADP [cytosol] + H+ [cytosol] + Phosphate [cytosol] + Cu2+ [extracellular space]
   Genes: WP_027936741.1

14. D-alanine transport via proton symport (DALAt2r)
   D-Alanine [extracellular space] + H+ [extracellular space] ⇌ D-Alanine [cytosol] + H+ [cytosol]
   Genes: WP_018702643.1 or WP_027938561.1

15. Dodecanoate transport via proton symport (DDCAt2pp)
   Dodecanoate (n-C12:0) [periplasm] + H+ [periplasm] → Dodecanoate (n-C12:0) [cytosol] + H+ [cytosol]

16. Dipeptide transport via ABC system  cgly (DIPEPabc15)
   ATP [cytosol] + H2O [cytosol] + Cys-Gly [extracellular space] → ADP [cytosol] + Cys-Gly [cytosol] + H+ [cytosol] + Phosphate [cytosol]
   Genes: WP_027937909.1 and WP_027938078.1 and WP_027938081.1 and WP_037351172.1

17. D-serine transport via proton symport (DSERt2)
   H+ [extracellular space] + D-Serine [extracellular space] ⇌ H+ [cytosol] + D-Serine [cytosol]
   Genes: WP_018702643.1

18. Iron (II) transport via ABC system (FE2abc)
   ATP [cytosol] + H2O [cytosol] + Fe2+ [extracellular space] → ADP [cytosol] + Fe2+ [cytosol] + H+ [cytosol] + Phosphate [cytosol]
   Genes: WP_018702389.1 or WP_027938611.1 or (WP_018701782.1 and WP_027938611.1)

19. D-fructose transport via PEP:Pyr PTS (FRUpts)
   Phosphoenolpyruvate [cytosol] + D-Fructose [extracellular space] → D-Fructose 1-phosphate [cytosol] + Pyruvate [cytosol]
   Genes: WP_018701944.1 and WP_027938578.1 and WP_027938580.1

20. Fumarate reversible transport via symport (FUMt2r)
   Fumarate [extracellular space] + H+ [extracellular space] ⇌ Fumarate [cytosol] + H+ [cytosol]
   Genes: WP_027938254.1

21. D-galactonate transport via proton symport, reversible (GALCTNt2r)
   D-Galactonate [extracellular space] + H+ [extracellular space] ⇌ D-Galactonate [cytosol] + H+ [cytosol]
   Genes: WP_027937910.1 or WP_051296682.1

22. Galactarate transport in via proton symport (GALCTRt2)
   H+ [extracellular space] + D Galactarate [extracellular space] → H+ [cytosol] + D Galactarate [cytosol]
   Genes: WP_027937975.1

23. D galactose transport in via proton symport (GALt2)
   D-Galactose [extracellular space] + H+ [extracellular space] → D-Galactose [cytosol] + H+ [cytosol]

24. Galactitol transport via PEP:Pyr PTS (GALTpts)
   Phosphoenolpyruvate [cytosol] + Galactitol [extracellular space] → Galactitol 1-phosphate [cytosol] + Pyruvate [cytosol]

25. D-galacturonate transport via proton symport, reversible (GALURt2r)
   D-Galacturonate [extracellular space] + H+ [extracellular space] ⇌ D-Galacturonate [cytosol] + H+ [cytosol]
   Genes: WP_027938302.1 or WP_081411320.1

26. D-glucosamine transport via PEP:Pyr PTS (GAMpts)
   Phosphoenolpyruvate [cytosol] + D-Glucosamine [extracellular space] → D-Glucosamine 6-phosphate [cytosol] + Pyruvate [cytosol]
   Genes: (WP_018701944.1 and WP_027936757.1 and WP_027938578.1) or (WP_018701944.1 and WP_027938445.1 and WP_037351340.1 and WP_081411335.1 and WP_081411371.1)

27. D gluconate transport via proton symport (GLCNt2ir)
   H+ [extracellular space] + D Gluconate [extracellular space] → H+ [cytosol] + D Gluconate [cytosol]
   Genes: WP_027937624.1

28. D-gluconate transport via proton symport, reversible (GLCNt2r)
   D-Gluconate [extracellular space] + H+ [extracellular space] ⇌ D-Gluconate [cytosol] + H+ [cytosol]
   Genes: WP_027937624.1

29. D-glucose transport via PEP:Pyr PTS (GLCpts)
   Phosphoenolpyruvate [cytosol] + D-Glucose [extracellular space] → D-Glucose 6-phosphate [cytosol] + Pyruvate [cytosol]
   Genes: WP_018701944.1 and WP_027938445.1 and WP_037351340.1 and WP_081411335.1 and WP_081411371.1

30. D-glucuronate transport via proton symport, reversible (GLCURt2r)
   D-Glucuronate [extracellular space] + H+ [extracellular space] ⇌ D-Glucuronate [cytosol] + H+ [cytosol]
   Genes: WP_018701926.1 or WP_027938302.1 or WP_081411320.1

31. L-glutamine transport via ABC system (GLNabc), EC 3.6.3.21
   ATP [cytosol] + H2O [cytosol] + L-Glutamine [extracellular space] → ADP [cytosol] + L-Glutamine [cytosol] + H+ [cytosol] + Phosphate [cytosol]
   Genes: (WP_027937136.1 and WP_027937137.1 and WP_027937191.1) or (WP_018703042.1 and WP_027937912.1 and WP_027937913.1 and WP_027937914.1) or (WP_027937531.1 and WP_027937532.1 and WP_027937533.1 and WP_027937534.1)

32. L-glutamate transport via ABC system (GLUabc), EC 3.6.3.21
   ATP [cytosol] + H2O [cytosol] + L-Glutamate [extracellular space] → ADP [cytosol] + L-Glutamate [cytosol] + H+ [cytosol] + Phosphate [cytosol]
   Genes: WP_027937912.1 and WP_027938069.1

33. L glutamate transport via proton symport  reversible (GLUt2r)
   L-Glutamate [extracellular space] + H+ [extracellular space] ⇌ L-Glutamate [cytosol] + H+ [cytosol]
   Genes: WP_018701742.1 or WP_018702569.1 or WP_027938309.1

34. Na+/glutamate symport (GLUt4)
   L-Glutamate [extracellular space] + Sodium [extracellular space] → L-Glutamate [cytosol] + Sodium [cytosol]
   Genes: WP_018702569.1

35. Glycerol 3 phosphate transport in via proton symport (GLY3Pt2)
   Glycerol 3-phosphate [extracellular space] + H+ [extracellular space] → Glycerol 3-phosphate [cytosol] + H+ [cytosol]
   Genes: WP_037351156.1

36. Glycine betaine transport via proton symport, reversible (GLYBt2r)
   Glycine betaine [extracellular space] + H+ [extracellular space] ⇌ Glycine betaine [cytosol] + H+ [cytosol]

37. Glycerol transport via uniport (facilitated diffusion) (GLYCt1)
   Glycerol [extracellular space] → Glycerol [cytosol]
   Genes: WP_018702085.1

38. Hexadecanoate transport via proton symport (HDCAt2pp)
   H+ [periplasm] + Hexadecanoate (n-C16:0) [periplasm] → H+ [cytosol] + Hexadecanoate (n-C16:0) [cytosol]
   Genes: WP_027937035.1

39. Hexanesulfonate transport via ABC system (HEXSabc)
   ATP [cytosol] + H2O [cytosol] + Hexanesulfonate [extracellular space] → ADP [cytosol] + H+ [cytosol] + Phosphate [cytosol] + Hexanesulfonate [cytosol]
   Genes: WP_027937546.1 and WP_037351347.1 and WP_051296566.1

40. L histidine reversible transport via proton symport (HISt2r)
   H+ [extracellular space] + L-Histidine [extracellular space] ⇌ H+ [cytosol] + L-Histidine [cytosol]
   Genes: WP_051086782.1

41. Ydroxyphenylacetate transport in via proton symporter (HPACt2r)
   H+ [extracellular space] + 4-Hydroxyphenylacetate [extracellular space] ⇌ H+ [cytosol] + 4-Hydroxyphenylacetate [cytosol]
   Genes: WP_051296693.1

42. Indoleacetaldehyde transport  extracellular (ID3ACALDt)
   Indole 3 acetaldehyde [cytosol] ⇌ Indole 3 acetaldehyde [extracellular space]

43. L-isoleucine transport via ABC system (ILEabc)
   ATP [cytosol] + H2O [cytosol] + L-Isoleucine [extracellular space] → ADP [cytosol] + H+ [cytosol] + L-Isoleucine [cytosol] + Phosphate [cytosol]
   Genes: WP_018702032.1 and WP_018702033.1 and WP_018702035.1 and WP_018702037.1 and WP_026319316.1

44. Inositol transport in via proton symport (INSTt2)
   H+ [extracellular space] + Myo-Inositol [extracellular space] ⇌ H+ [cytosol] + Myo-Inositol [cytosol]

45. L-leucine transport via ABC system (LEUabc)
   ATP [cytosol] + H2O [cytosol] + L-Leucine [extracellular space] → ADP [cytosol] + H+ [cytosol] + L-Leucine [cytosol] + Phosphate [cytosol]
   Genes: WP_018702032.1 and WP_018702033.1 and WP_018702035.1 and WP_018702037.1 and WP_026319316.1

46. L lysine transport out via proton antiport reversible (LYSt3r)
   L-Lysine [cytosol] + H+ [extracellular space] → H+ [cytosol] + L-Lysine [extracellular space]
   Genes: WP_027936799.1

47. Malate HNa lactate antiporter (MALt10)
   L-Lactate [cytosol] + Sodium [cytosol] + 2 H+ [extracellular space] + L-Malate [extracellular space] → 2 H+ [cytosol] + L-Malate [cytosol] + L-Lactate [extracellular space] + Sodium [extracellular space]
   Genes: WP_027936929.1

48. L malate reversible transport via proton symport (MALt2r)
   H+ [extracellular space] + L-Malate [extracellular space] ⇌ H+ [cytosol] + L-Malate [cytosol]
   Genes: WP_027938254.1

49. Na+/malate symporter (MALt5)
   L-Malate [extracellular space] + Sodium [extracellular space] → L-Malate [periplasm] + Sodium [periplasm]
   Genes: WP_051296755.1

50. Maltose transport via ABC system (MALTabc), EC 3.6.3.19
   ATP [cytosol] + H2O [cytosol] + Maltose [extracellular space] → ADP [cytosol] + H+ [cytosol] + Maltose [cytosol] + Phosphate [cytosol]

51. D-mannose transport via PEP:Pyr PTS (MANpts)
   Phosphoenolpyruvate [cytosol] + D-Mannose [extracellular space] → D-Mannose 6-phosphate [cytosol] + Pyruvate [cytosol]
   Genes: (WP_018701944.1 and WP_027938578.1 and WP_027938580.1) or (WP_018701944.1 and WP_027938445.1 and WP_037351340.1 and WP_081411335.1 and WP_081411371.1)

52. L-methionine transport via ABC system (METabc)
   ATP [cytosol] + H2O [cytosol] + L-Methionine [extracellular space] → ADP [cytosol] + H+ [cytosol] + L-Methionine [cytosol] + Phosphate [cytosol]
   Genes: (WP_027937522.1 and WP_027937523.1 and WP_027938331.1) or (WP_027937539.1 and WP_027937941.1 and WP_037351355.1) or (WP_027937526.1 and WP_027937528.1 and WP_027937529.1 and WP_051296561.1)

53. Magnesium transport via ABC system (MG2abc), EC 3.6.3.2
   ATP [cytosol] + H2O [cytosol] + Magnesium [extracellular space] → ADP [cytosol] + H+ [cytosol] + Magnesium [cytosol] + Phosphate [cytosol]
   Genes: WP_018701636.1

54. Magnesium transport in/out via permease (no H+) (MGt5)
   Magnesium [extracellular space] → Magnesium [cytosol]
   Genes: WP_027937324.1

55. Manganese transport in via proton symport (MNt2)
   H+ [extracellular space] + Mn2+ [extracellular space] → H+ [cytosol] + Mn2+ [cytosol]
   Genes: WP_027937325.1 or WP_027938641.1

56. Methanesulfonate transport via ABC system (MSO3abc)
   ATP [cytosol] + H2O [cytosol] + Methanesulfonate [extracellular space] → ADP [cytosol] + H+ [cytosol] + Methanesulfonate [cytosol] + Phosphate [cytosol]
   Genes: WP_027937546.1 and WP_037351347.1 and WP_051296566.1

57. Ammonia ireversible transport (periplasm) (NH4tpp_1)
   H+ [periplasm] + Ammonium [periplasm] → H+ [cytosol] + Ammonium [cytosol]
   Genes: WP_037351168.1

58. O-antigen unit (O5) translocase (OAO5t3pp)
   H+ [periplasm] + Undecaprenyl diphosphate galactose-rhamnose-mannose-abequose-acetyl [cytosol] → H+ [cytosol] + Undecaprenyl diphosphate galactose-rhamnose-mannose-abequose-acetyl [periplasm]

59. O-antigen unit (O5) translocase (OAO5t3ex)
   Undecaprenyl diphosphate galactose-rhamnose-mannose-abequose-acetyl [periplasm] → Undecaprenyl diphosphate galactose-rhamnose-mannose-abequose-acetyl [extracellular space]

60. Octadecanoate transport via proton symport (OCDCAt2pp)
   H+ [periplasm] + Octadecanoate (n-C18:0) [periplasm] → H+ [cytosol] + Octadecanoate (n-C18:0) [cytosol]

61. PACt2r
   H+ [extracellular space] + Phenylacetic acid [extracellular space] ⇌ H+ [cytosol] + Phenylacetic acid [cytosol]

62. Phosphate transport via ABC system (PIabc), EC 3.6.3.27
   ATP [cytosol] + H2O [cytosol] + Phosphate [extracellular space] → ADP [cytosol] + H+ [cytosol] + 2 Phosphate [cytosol]
   Genes: WP_018702574.1

63. Raffinose transport in via proton symport (RAFFINt2)
   H+ [extracellular space] + Raffinose [extracellular space] → H+ [cytosol] + Raffinose [cytosol]

64. L serine reversible transport via proton symport (SERt2r)
   H+ [extracellular space] + L-Serine [extracellular space] ⇌ H+ [cytosol] + L-Serine [cytosol]
   Genes: WP_018702643.1

65. Sulfate transport in via proton symport (SO4t2)
   H+ [extracellular space] + Sulfate [extracellular space] → H+ [cytosol] + Sulfate [cytosol]

66. Sulfur diffusion (St)
   Sulfur [extracellular space] ⇌ Sulfur [cytosol]
   Genes: none (spontaneous)

67. Succinate efflux via proton symport (SUCCt2b)
   H+ [cytosol] + Succinate [cytosol] → H+ [extracellular space] + Succinate [extracellular space]
   Genes: WP_027938420.1

68. Tartrate/succinate antiporter (TARTRt7)
   Succinate [cytosol] + L-tartrate [extracellular space] ⇌ L-tartrate [cytosol] + Succinate [extracellular space]
   Genes: WP_027936840.1

69. Sucrose transport via PEP:Pyr PTS (SUCpts)
   Phosphoenolpyruvate [cytosol] + Sucrose [extracellular space] → Pyruvate [cytosol] + Sucrose 6-phosphate [cytosol]
   Genes: WP_018701944.1 and WP_027936838.1 and WP_027938578.1

70. Taurine transport via ABC system (TAURabc), EC 3.6.3.36
   ATP [cytosol] + H2O [cytosol] + Taurine [extracellular space] → ADP [cytosol] + H+ [cytosol] + Phosphate [cytosol] + Taurine [cytosol]
   Genes: WP_027937546.1 and WP_037351347.1 and WP_051296566.1

71. Uracil transport in via proton symport (URAt2)
   H+ [extracellular space] + Uracil [extracellular space] → H+ [cytosol] + Uracil [cytosol]
   Genes: WP_027938203.1

72. L-valine transport via ABC system (VALabc)
   ATP [cytosol] + H2O [cytosol] + L-Valine [extracellular space] → ADP [cytosol] + H+ [cytosol] + Phosphate [cytosol] + L-Valine [cytosol]
   Genes: WP_018702032.1 and WP_018702033.1 and WP_018702035.1 and WP_018702037.1 and WP_026319316.1

73. Xanthine transport in via proton symport (XANt2)
   H+ [extracellular space] + Xanthine [extracellular space] → H+ [cytosol] + Xanthine [cytosol]
   Genes: WP_018703990.1

74. D-xylose transport in via proton symport (XYLt2)
   H+ [extracellular space] + D-Xylose [extracellular space] → H+ [cytosol] + D-Xylose [cytosol]

Genes: WP_018702032.1, WP_018702033.1, WP_018702035.1, WP_018702037.1, WP_026319316.1, WP_018702569.1, WP_027937546.1, WP_037351347.1, WP_051296566.1, WP_027938700.1, WP_027937848.1, WP_027936980.1, WP_027936981.1, WP_027936982.1, WP_018703038.1, WP_027936741.1, WP_018702643.1, WP_027938561.1, WP_027937909.1, WP_027938078.1, WP_027938081.1, WP_037351172.1, WP_018702389.1, WP_027938611.1, WP_018701782.1, WP_018701944.1, WP_027938578.1, WP_027938580.1, WP_027938254.1, WP_027937910.1, WP_051296682.1, WP_027937975.1, WP_027938302.1, WP_081411320.1, WP_027936757.1, WP_027938445.1, WP_037351340.1, WP_081411335.1, WP_081411371.1, WP_027937624.1, WP_018701926.1, WP_027937136.1, WP_027937137.1, WP_027937191.1, WP_018703042.1, WP_027937912.1, WP_027937913.1, WP_027937914.1, WP_027937531.1, WP_027937532.1, WP_027937533.1, WP_027937534.1, WP_027938069.1, WP_018701742.1, WP_027938309.1, WP_037351156.1, WP_018702085.1, WP_027937035.1, WP_051086782.1, WP_051296693.1, WP_027936799.1, WP_027936929.1, WP_051296755.1, WP_027937522.1, WP_027937523.1, WP_027938331.1, WP_027937539.1, WP_027937941.1, WP_037351355.1, WP_027937526.1, WP_027937528.1, WP_027937529.1, WP_051296561.1, WP_018701636.1, WP_027937324.1, WP_027937325.1, WP_027938641.1, WP_037351168.1, WP_018702574.1, WP_027938420.1, WP_027936838.1, WP_027936840.1, WP_027938203.1, WP_018703990.1